# Virion - Lassa virus and SFTS virus - Lucilia sericata (common green bottle fly)
KEGG pathway lsq03273
Organism: Lucilia sericata (common green bottle fly) (Eukaryotes > Animals > Insects > Diptera)
Genes are placed on KEGG's reference pathway by orthology. The organism may not use every step.
Class: Genetic Information Processing > Information processing in viruses

Genes:
- 119615116: LOW QUALITY PROTEIN: coiled-coil domain-containing protein 80-like [K06528]
- 119615324: integumentary mucin C.1-like [K06528]
- Dg (119608306): uncharacterized protein LOC119608306 isoform X1 [K06265]
- zip (119603040): myosin heavy chain, non-muscle isoform X1 [K10352]
